One subsystem of EMBL GEMs Thalassobius maritimus DSM 28223, a genome-scale metabolic model of Thalassobius maritimus DSM 28223: 81 reactions and 72 genes.
The model file names no subsystems; reactions are grouped by the subsystem or pathway that their identifiers have in BiGG, VMH, KEGG or MetaCyc, so a group may be only a fragment of its pathway.

1. 2-dehydro-D-gluconate reductase (NADH)
   H+ + Nicotinamide adenine dinucleotide - reduced + 2-Dehydro-D-gluconate → D-Gluconate + Nicotinamide adenine dinucleotide  (cytosol)
   Genes: WP_084604752.1

2. 5-dehydro-D-gluconate reductase, EC 1.1.1.69
   5-Dehydro-D-gluconate + H+ + Nicotinamide adenine dinucleotide phosphate - reduced ⇌ D-Gluconate + Nicotinamide adenine dinucleotide phosphate  (cytosol)
   Genes: WP_072790847.1 or WP_072793308.1

3. Gluconokinase, EC 2.7.1.12
   ATP + D-Gluconate → 6-Phospho-D-gluconate + ADP + H+  (cytosol)
   Genes: WP_072790394.1

4. 2-dehydro-D-gluconate reductase (NADPH), EC 1.1.1.215
   H+ + Nicotinamide adenine dinucleotide phosphate - reduced + 2-Dehydro-D-gluconate → D-Gluconate + Nicotinamide adenine dinucleotide phosphate  (cytosol)
   Genes: WP_084604752.1

5. 2hh24dd hydratase
   H2O + 2-Hydroxyhepta-2-4-dienedioate → 2,4-Dihydroxyhept-2-enedioate  (cytosol)

6. 2,4-dihydroxyhept-2-ene-1,7-dioic acid aldolase, EC 4.1.2.52
   2,4-Dihydroxyhept-2-enedioate → Pyruvate + Succinic semialdehyde  (cytosol)
   Genes: WP_084604882.1

7. 2-dehydro-3-deoxy-6-phosphogalactonate aldolase, EC 4.1.2.55
   2-Dehydro-3-deoxy-D-galactonate 6-phosphate ⇌ Glyceraldehyde 3-phosphate + Pyruvate  (cytosol)
   Genes: WP_072792435.1

8. Arabinose-5-phosphate isomerase, EC 5.3.1.13
   D-Ribulose 5-phosphate ⇌ D-Arabinose 5-phosphate  (cytosol)
   Genes: WP_072794178.1

9. Adenosine hydrolase, EC 3.2.2.8
   Adenosine + H2O → Adenine + D-Ribose  (cytosol)
   Genes: WP_072790999.1

10. Ribokinase, EC 2.7.1.15
   ATP + D-Ribose → ADP + H+ + Alpha-D-Ribose 5-phosphate  (cytosol)
   Genes: WP_072792773.1

11. Phosphopentomutase, EC 5.4.2, 5.4.2.2, 5.4.2.7
   Alpha-D-Ribose 1-phosphate ⇌ Alpha-D-Ribose 5-phosphate  (cytosol)
   Genes: WP_072793744.1 or WP_072794191.1

12. Alcohol dehydrogenase (glycerol), EC 1.1.1.72
   D-Glyceraldehyde + H+ + Nicotinamide adenine dinucleotide - reduced ⇌ Glycerol + Nicotinamide adenine dinucleotide  (cytosol)
   Genes: WP_072792715.1 or WP_072792961.1

13. Glycerol kinase, EC 2.7.1.30
   ATP + Glycerol → ADP + Glycerol 3-phosphate + H+  (cytosol)
   Genes: WP_072790835.1

14. Glycerol-3-phosphate dehydrogenase (NADP), EC 1.1.1.94
   Glycerol 3-phosphate + Nicotinamide adenine dinucleotide phosphate ⇌ Dihydroxyacetone phosphate + H+ + Nicotinamide adenine dinucleotide phosphate - reduced  (cytosol)
   Genes: WP_072792578.1

15. Alkaline phosphatase, EC 3.1.3.2
   Dihydroxyacetone phosphate + H2O → Dihydroxyacetone + Phosphate  (cytosol)
   Genes: WP_072792425.1

16. Alcohol dehydrogenase (butanol), EC 1.1.1, 1.1.1.-
   Nicotinamide adenine dinucleotide + Butanol ⇌ Butanal + H+ + Nicotinamide adenine dinucleotide - reduced  (cytosol)
   Genes: WP_072792961.1

17. Aldehyde dehydrogenase (butanal, NAD)
   Butanal + H2O + Nicotinamide adenine dinucleotide → Butyrate (n-C4:0) + 2 H+ + Nicotinamide adenine dinucleotide - reduced  (cytosol)
   Genes: WP_072793362.1

18. Aldehyde dehydrogenase (phenylacetaldehyde, NAD), EC 1.2.1.5
   H2O + Nicotinamide adenine dinucleotide + Phenylacetaldehyde ⇌ 2 H+ + Nicotinamide adenine dinucleotide - reduced + Phenylacetic acid  (cytosol)
   Genes: WP_072792962.1 or WP_084604890.1

19. Phenylacetate-CoA ligase, EC 6.2.1.30
   ATP + Coenzyme A + Phenylacetic acid → AMP + Phenylacetyl-CoA + Diphosphate  (cytosol)
   Genes: WP_072793318.1

20. L-fucose isomerase, EC 5.3.1.3
   D Arabinose ⇌ D-Ribulose  (cytosol)
   Genes: WP_072792526.1

21. 3,5-cyclic-nucleotide phosphodiesterase
   H2O + Cyclic diguanosine monophosphate → H+ + 5-Phosphoguanylyl(3->5)guanosine  (cytosol)
   Genes: WP_072789228.1 or WP_072789340.1 or WP_072789406.1 or WP_072790612.1 or WP_072793169.1 or WP_072793748.1

22. Cytidine hydrolase, EC 3.2.2.8
   Cytidine + H2O → Cytosine + D-Ribose  (cytosol)
   Genes: WP_072789829.1 or WP_072790999.1

23. D(-)-tartrate dehydratase, EC 4.2.1.81
   D-tartrate → H2O + Oxaloacetate  (cytosol)
   Genes: WP_072791501.1

24. Formyl-CoA Transferase, EC 2.8.3.16
   Formyl-CoA + Oxalate ⇌ Formate + Oxalyl-CoA  (cytosol)
   Genes: WP_072792912.1

25. Galactarate dehydratase, EC 4.2.1.42
   D-Galactarate → 5-Dehydro-4-deoxy-D-glucarate + H2O  (cytosol)
   Genes: WP_084604901.1

26. 5-dehydro-4-deoxyglucarate aldolase, EC 4.1.2.20
   5-Dehydro-4-deoxy-D-glucarate → 2-Hydroxy-3-oxopropanoate + Pyruvate  (cytosol)
   Genes: WP_084604882.1

27. Hydroxypyruvate isomerase, EC 5.3.1.22
   Hydroxypyruvate ⇌ 2-Hydroxy-3-oxopropanoate  (cytosol)
   Genes: WP_072794167.1

28. Tartronate semialdehyde reductase, EC 1.1.1.60
   2-Hydroxy-3-oxopropanoate + H+ + Nicotinamide adenine dinucleotide - reduced ⇌ (R)-Glycerate + Nicotinamide adenine dinucleotide  (cytosol)
   Genes: WP_072789353.1 or WP_084604930.1

29. Galactonate dehydratase, EC 4.2.1.6
   D-Galactonate → 2-Dehydro-3-deoxy-D-galactonate + H2O  (cytosol)
   Genes: WP_072792435.1 or WP_084604886.1

30. 2-dehydro-3-deoxygalactonokinase, EC 2.7.1.58
   2-Dehydro-3-deoxy-D-galactonate + ATP → 2-Dehydro-3-deoxy-D-galactonate 6-phosphate + ADP + H+  (cytosol)
   Genes: WP_072792437.1 or WP_072792886.1

31. A-galactosidase (melibiose), EC 3.2.1.22
   H2O + Melibiose → D-Galactose + D-Glucose  (cytosol)
   Genes: WP_072792443.1

32. Galactokinase, EC 2.7.1.6
   ATP + D-Galactose ⇌ ADP + Alpha-D-Galactose 1-phosphate + H+  (cytosol)

33. UDPglucose--hexose-1-phosphate uridylyltransferase, EC 2.7.7.12
   Alpha-D-Galactose 1-phosphate + UDPglucose ⇌ D-Glucose 1-phosphate + UDPgalactose  (cytosol)

34. Phosphoglucomutase, EC 5.4.2.5
   D-Glucose 1-phosphate ⇌ D-Glucose 6-phosphate  (cytosol)
   Genes: WP_072792287.1

35. UDPglucose 4-epimerase, EC 5.1.3.2
   UDPglucose ⇌ UDPgalactose  (cytosol)
   Genes: WP_072789506.1 or WP_072793557.1

36. Glucuronate isomerase (D-glucuronate), EC 5.3.1.12
   D-Glucuronate ⇌ D-Fructuronate  (cytosol)
   Genes: WP_084604911.1

37. Mannonate oxidoreductase, EC 1.1.1.57
   D-Mannonate + Nicotinamide adenine dinucleotide ⇌ D-Fructuronate + H+ + Nicotinamide adenine dinucleotide - reduced  (cytosol)
   Genes: WP_072792996.1

38. Glucuronate isomerase (D-galacturonate), EC 5.3.1.12
   D-Galacturonate ⇌ D-Tagaturonate  (cytosol)
   Genes: WP_084604911.1

39. Hydroxypyruvate reductase (NADH), EC 1.1.1.81
   H+ + Hydroxypyruvate + Nicotinamide adenine dinucleotide - reduced → (R)-Glycerate + Nicotinamide adenine dinucleotide  (cytosol)
   Genes: WP_072793233.1 or WP_072793440.1 or WP_072793815.1 or WP_084604752.1

40. Hydroxypyruvate reductase (NADPH), EC 1.1.1.81
   H+ + Hydroxypyruvate + Nicotinamide adenine dinucleotide phosphate - reduced → (R)-Glycerate + Nicotinamide adenine dinucleotide phosphate  (cytosol)
   Genes: WP_072793233.1 or WP_084604752.1

41. L-idonate 5-dehydrogenase, EC 1.1.1.366
   5-Dehydro-D-gluconate + H+ + Nicotinamide adenine dinucleotide - reduced ⇌ L-Idonate + Nicotinamide adenine dinucleotide  (cytosol)
   Genes: WP_072792904.1

42. L-indonate 5-dehydrogenase (NADP), EC 1.1.1.264
   5-Dehydro-D-gluconate + H+ + Nicotinamide adenine dinucleotide phosphate - reduced → L-Idonate + Nicotinamide adenine dinucleotide phosphate  (cytosol)
   Genes: WP_072792904.1

43. Ketoinositol reductase
   Myo-Inositol + Nicotinamide adenine dinucleotide phosphate ⇌ H+ + Nicotinamide adenine dinucleotide phosphate - reduced + 2-Inosose  (cytosol)
   Genes: WP_072792997.1

44. B-galactosidase, EC 3.2.1.23
   H2O + Lactose → D-Galactose + D-Glucose  (cytosol)
   Genes: WP_072792916.1

45. Lactaldehyde dehydrogenase, EC 1.2.1.22
   H2O + L-Lactaldehyde + Nicotinamide adenine dinucleotide → 2 H+ + L-Lactate + Nicotinamide adenine dinucleotide - reduced  (cytosol)
   Genes: WP_072792715.1 or WP_072792898.1 or WP_072793362.1

46. Lacaldehyde reductase (S-propane-1,2-diol forming), EC 1.1.1.77
   H+ + L-Lactaldehyde + Nicotinamide adenine dinucleotide - reduced ⇌ (S)-Propane-1,2-diol + Nicotinamide adenine dinucleotide  (cytosol)

47. Malate decarboxylating oxidoreductase (decarboxylating), EC 1.1.1.83
   D-Malate + Nicotinamide adenine dinucleotide → CO2 + Nicotinamide adenine dinucleotide - reduced + Pyruvate  (cytosol)
   Genes: WP_072792068.1

48. 2-methylcitrate dehydratase, EC 4.2.1.79
   2-Methylcitrate → Cis-2-Methylaconitate + H2O  (cytosol)

49. 2-methylisocitrate dehydratase, EC 4.2.1.99
   Cis-2-Methylaconitate + H2O ⇌ Methylisocitrate  (cytosol)
   Genes: WP_072790580.1

50. Maltodextrin glucosidase (maltoheptaose), EC 3.2.1.20
   H2O + Maltoheptaose → D-Glucose + Maltohexaose  (cytosol)
   Genes: WP_072792678.1

51. Maltodextrin glucosidase (maltohexaose), EC 3.2.1.20
   H2O + Maltohexaose → D-Glucose + Maltopentaose  (cytosol)
   Genes: WP_072792678.1

52. Maltodextrin glucosidase (maltopentaose), EC 3.2.1.74
   H2O + Maltopentaose → D-Glucose + Maltotetraose  (cytosol)
   Genes: WP_072792678.1

53. Maltodextrin glucosidase (maltotetraose)
   H2O + Maltotetraose → D-Glucose + Maltotriose  (cytosol)
   Genes: WP_072792678.1

54. Maltodextrin glucosidase (maltotriose), EC 3.2.1.20
   H2O + Maltotriose → D-Glucose + Maltose  (cytosol)
   Genes: WP_072792678.1

55. Methylmalonyl-CoA mutase
   Succinyl-CoA → (S)-Methylmalonyl-CoA  (cytosol)
   Genes: WP_072790705.1

56. Methylmalonyl-CoA decarboxylase, EC 4.1.1.9
   H+ + (S)-Methylmalonyl-CoA → CO2 + Propanoyl-CoA  (cytosol)

57. Phosphate acetyltransferase, EC 2.3.1.8
   Phosphate + Propanoyl-CoA → Coenzyme A + Propanoyl phosphate  (cytosol)
   Genes: WP_072791983.1

58. Propionate kinase, EC 2.7.2.15
   ADP + Propanoyl phosphate ⇌ ATP + Propionate (n-C3:0)  (cytosol)

59. Acetate-CoA ligase (ADP-forming), EC 6.2.1.13
   ATP + Coenzyme A + Propionate (n-C3:0) → ADP + Phosphate + Propanoyl-CoA  (cytosol)
   Genes: WP_072793590.1

60. Methylmalonyl-CoA epimerase, EC 5.1.99.1
   (R)-Methylmalonyl-CoA ⇌ (S)-Methylmalonyl-CoA  (cytosol)
   Genes: WP_072791283.1 or WP_072792913.1

61. Methylmalonyl-CoA mutase, EC 5.4.99.2
   Succinyl-CoA → (R)-Methylmalonyl-CoA  (cytosol)
   Genes: WP_072790705.1

62. D-mannonate hydrolyase, EC 4.2.1.8
   D-Mannonate → 2-Dehydro-3-deoxy-D-gluconate + H2O  (cytosol)
   Genes: WP_072792995.1

63. 2-dehydro-3-deoxygluconokinase, EC 2.7.1.45
   2-Dehydro-3-deoxy-D-gluconate + ATP → 2-Dehydro-3-deoxy-D-gluconate 6-phosphate + ADP + H+  (cytosol)
   Genes: WP_072793016.1

64. Phosphoglycolate phosphatase, EC 3.1.3.18
   2-Phosphoglycolate + H2O → Glycolate + Phosphate  (cytosol)
   Genes: WP_072789409.1 or WP_072791799.1 or WP_072792960.1 or WP_072794242.1

65. Glycolate oxidase
   Glycolate + Ubiquinone-8 → Glyoxylate + Ubiquinol-8  (cytosol)
   Genes: WP_072794252.1

66. Glycolate oxidase
   Glycolate + Menaquinone 8 → Glyoxylate + Menaquinol 8  (cytosol)
   Genes: WP_072794252.1

67. Glycolate oxidase
   2-Demethylmenaquinone 8 + Glycolate → 2-Demethylmenaquinol 8 + Glyoxylate  (cytosol)
   Genes: WP_072794252.1

68. Phosphopentomutase 2 (deoxyribose), EC 5.4.2.7
   2-Deoxy-D-ribose 1-phosphate ⇌ 2-Deoxy-D-ribose 5-phosphate  (cytosol)
   Genes: WP_072793744.1

69. Deoxyribose-phosphate aldolase, EC 4.1.2.4
   2-Deoxy-D-ribose 5-phosphate → Acetaldehyde + Glyceraldehyde 3-phosphate  (cytosol)
   Genes: WP_072793361.1

70. Aldehyde dehydrogenase (acetaldehyde, NAD), EC 1.2.1.5
   Acetaldehyde + H2O + Nicotinamide adenine dinucleotide → Acetate + 2 H+ + Nicotinamide adenine dinucleotide - reduced  (cytosol)
   Genes: WP_072793362.1 or WP_072793803.1 or WP_072794313.1 or WP_084604890.1

71. Sucrose hydrolyzing enzyme, EC 3.2.1.48
   H2O + Sucrose → D-Fructose + D-Glucose  (cytosol)
   Genes: WP_072792678.1

72. Hexokinase (D-fructose:ATP), EC 2.7.1.4
   ATP + D-Fructose → ADP + D-Fructose 6-phosphate + H+  (cytosol)
   Genes: WP_072792655.1

73. Trehalose-6-phosphate hydrolase, EC 3.2.1.93
   H2O + Alpha,alpha'-Trehalose 6-phosphate → D-Glucose 6-phosphate + D-Glucose  (cytosol)
   Genes: WP_072792678.1

74. Alpha,alpha-trehalase, EC 3.2.1.28
   H2O + Trehalose → 2 D-Glucose  (cytosol)

75. Uridine hydrolase, EC 3.2.2.3
   H2O + Uridine → D-Ribose + Uracil  (cytosol)
   Genes: WP_072789829.1 or WP_072790999.1

76. 3-methyl-2-oxopentanoate dehydrogenase (ferredoxin)
   (S)-3-Methyl-2-oxopentanoate + Coenzyme A + Ferredoxin (oxidized form 4:2) ⇌ CO2 + H+ + 2-Methylbutanoyl-CoA + Ferredoxin (reduced form 4:2)  (cytosol)

77. Xylose isomerase, EC 5.3.1.5
   D-Xylose ⇌ D-Xylulose  (cytosol)

78. Xylulokinase, EC 2.7.1.17
   ATP + D-Xylulose → ADP + H+ + D-Xylulose 5-phosphate  (cytosol)
   Genes: WP_072794039.1

79. L-ribulose-phosphate 4-epimerase, EC 5.1.3.4
   L-Ribulose 5-phosphate ⇌ D-Xylulose 5-phosphate  (cytosol)
   Genes: WP_072793796.1

80. L-xylulokinase, EC 2.7.1.53
   ATP + L-Xylulose → ADP + H+ + L-Xylulose 5-phosphate  (cytosol)
   Genes: WP_072793794.1

81. L-xylulose 5-phosphate 3-epimerase, EC 5.1.3.22
   L-Xylulose 5-phosphate → L-Ribulose 5-phosphate  (cytosol)
   Genes: WP_072793796.1

Genes: WP_084604752.1, WP_072790847.1, WP_072793308.1, WP_072794178.1, WP_072793590.1, WP_072790999.1, WP_072792715.1, WP_072792961.1, WP_072792962.1, WP_084604890.1, WP_072793362.1, WP_072793803.1, WP_072794313.1, WP_072792425.1, WP_072792526.1, WP_072789228.1, WP_072789340.1, WP_072789406.1, WP_072790612.1, WP_072793169.1, WP_072793748.1, WP_072789829.1, WP_072792437.1, WP_072792886.1, WP_072793016.1, WP_072792435.1, WP_084604882.1, WP_072793361.1, WP_072791501.1, WP_072792912.1, WP_072792578.1, WP_084604901.1, WP_084604886.1, WP_072792443.1, WP_072794252.1, WP_072790835.1, WP_072790394.1, WP_084604911.1, WP_072792655.1, WP_072794167.1, WP_072793233.1, WP_072793440.1, WP_072793815.1, WP_072792904.1, WP_072792997.1, WP_072792916.1, WP_072792898.1, WP_072792068.1, WP_072792996.1, WP_072790580.1, WP_072792678.1, WP_072791283.1, WP_072792913.1, WP_072790705.1, WP_072792995.1, WP_072793318.1, WP_072789409.1, WP_072791799.1, WP_072792960.1, WP_072794242.1, WP_072792287.1, WP_072793744.1, WP_072794191.1, WP_072791983.1, WP_072792773.1, WP_072793796.1, WP_072789353.1, WP_084604930.1, WP_072789506.1, WP_072793557.1, WP_072794039.1, WP_072793794.1

Subsystem: Alternate Carbon Metabolism